# RNA biosynthesis > transcriptional regulation > transcriptional co-activator (P15)

Organism: Marchantia polymorpha
Source: MapMan bin assignment (PLAZA 5.0)

Genes assigned to this bin (2):
- Mapoly0109s0054
- Mapoly0004s0058

Identifier: 15.5.53
Parent bin: RNA biosynthesis > transcriptional regulation
